DUMP biosynthesis in Cucumis sativus

Class: Pyrimidine metabolism. Proteins placed by automatic annotation (unreviewed entries).

Sub-pathway: dUMP from dCTP (dUTP route)
Step 2 of 2: dUTP diphosphatase (EC 3.6.1.23). Genes: Csa_2G361570 (A0A0A0LPA0)
  dUTP + H2O = dUMP + diphosphate + H(+) [RHEA:10248]
